Adrenergic signaling in cardiomyocytes - Vidua macroura (Pin-tailed whydah)
KEGG pathway vmc04261
Organism: Vidua macroura (Pin-tailed whydah) (Eukaryotes > Animals > Birds > Passeriformes)
Genes are placed on KEGG's reference pathway by orthology. The organism may not use every step.
Only part of this genome's gene assignments is listed here.
Class: Organismal Systems > Circulatory system

Interactions and regulation (reference wiring, genes placed by orthology):
- Key: -> activation, -| inhibition, => induced expression, =| repressed expression, --- binding, -+- dissociation, ..> indirect effect, -/- lost interaction, ... state change.
- L-Noradrenaline -> ADRB1
- ADRB1 -> GNAS
- GNAS -> ADCY1 group (ADCY1, ADCY2, ADCY3, ADCY5, ADCY6, ADCY7, ADCY8, ADCY9)
- ADCY1 group -> RAPGEF3/RAPGEF4
- RAPGEF3/RAPGEF4 -> MAPK12 group (MAPK12, MAPK11, MAPK14, MAPK13)
- L-Adrenaline -> ADRB1
- Isoproterenol -> ADRB1
- KCNK2 --- POPDC2/POPDC3
- 3',5'-Cyclic AMP -> PRKACB; POPDC2/POPDC3
- PRKACB -> ATP1B1/ATP1B3/ATP1B4; SLC9A1; KCNQ1/128807944 [KCNQ1]; ATP2B1 group (ATP2B1, ATP2B2, ATP2B4, 128818627 [ATP2B]); SLC8A2/SLC8A1/SLC8A3; SCN4B/128805975 [SCN5A]; CACNA1C group (CACNA1C, CACNA1D, CACNA1S, CACNA2D1, CACNA2D3, CACNG1, CACNG3, CACNG5); RYR2; PLN; CREB1 group (CREB1, ATF4, CREB3L2, CREB3L1, CREB3L3, CREB3L4, CREB3, CREB5) (phosphorylation)
- PLN --- ATP2A1/ATP2A2/ATP2A3
- GNAI1/GNAI2/GNAI3 -> MAPK1; PIK3CG/PIK3R6/PIK3R5
- PIK3CG/PIK3R6/PIK3R5 -> AKT3/AKT1
- PPP2CB group (PPP2CB, PPP2CA, PPP2R1A, PPP2R2C, PPP2R2D, PPP2R2B, PPP2R2A, PPP2R3B, PPP2R3C, PPP2R3A, PPP2R5D, PPP2R5A, PPP2R5C, PPP2R5E) -| CACNA1C group; RYR2 (dephosphorylation)
- Calcium cation -> CALM2 group (CALM2, CALM1, CALML4, 128808162 [CALM]); RYR2
- CALM2 group -> CAMK2D group (CAMK2D, CAMK2G, CAMK2A, CAMK2B)
- CAMK2D group -> SCN4B/128805975 [SCN5A]; CACNA1C group; RYR2 (phosphorylation)
- PPP1CB/PPP1CA/PPP1CC -| CACNA1C group; RYR2 (dephosphorylation)
- TNNT2 -+- ACTC1
- ACTC1 --- MYL2/MYL3/128819760 [MYL4]
- PPP1CB/PPP1CA/PPP1CC -> PLN (dephosphorylation)
- AGTR1/AGTR2 -> 128821385 [GNAQ]
- 128821385 [GNAQ] -> PLCB1/PLCB4/PLCB2
- PLCB1/PLCB4/PLCB2 -> Diacylglycerol; D-myo-Inositol 1,4,5-trisphosphate
- Diacylglycerol -> PRKCA
- PRKCA -> MAPK1
- L-Noradrenaline -> ADRA1A/ADRA1B/ADRA1D
- ADRA1A/ADRA1B/ADRA1D -> 128821385 [GNAQ]
- L-Adrenaline -> ADRA1A/ADRA1B/ADRA1D
- TPM4/128820413 [TPM3] --- ACTC1
- Calcium cation -> PRKCA

Genes:
- ATP1B1 (128803950): sodium/potassium-transporting ATPase subunit beta [K01540]
- ATP1B3 (128812039): sodium/potassium-transporting ATPase subunit beta [K01540]
- ATP1B4 (128814393): sodium/potassium-transporting ATPase subunit beta [K01540]
- BCL2 (128815844): apoptosis regulator Bcl-2 [K02161]
- CALM2 (128804754): calmodulin [K02183]
- 128808162: calmodulin [K02183]
- CALM1 (128808702): calmodulin [K02183]
- CALML4 (128813480): calmodulin [K02183]
- PRKCA (128816758): classical protein kinase C alpha type [K02677; EC 2.7.11.13]
- PPP2R1A (128802838): serine/threonine-protein phosphatase 2A regulatory subunit A [K03456]
- ADRA1A (128820092): adrenergic receptor alpha-1A [K04135]
- ADRA1B (128815116): adrenergic receptor alpha-1B [K04136]
- ADRA1D (128806929): adrenergic receptor alpha-1D [K04137]
- ADRB1 (128810979): adrenergic receptor beta-1 [K04141]
- AGTR1 (128812350): angiotensin II receptor type 1 [K04166]
- AGTR2 (128814214): angiotensin II receptor type 2 [K04167]
- PRKACB (128811337): protein kinase A [K04345; EC 2.7.11.11]
- RAPGEF4 (128809669): Rap guanine nucleotide exchange factor 4 [K04351]
- PPP2R2C (128806365): serine/threonine-protein phosphatase 2A regulatory subunit B [K04354]
- PPP2R2D (128810774): serine/threonine-protein phosphatase 2A regulatory subunit B [K04354]
- PPP2R2B (128814826): serine/threonine-protein phosphatase 2A regulatory subunit B [K04354]
- PPP2R2A (128820106): serine/threonine-protein phosphatase 2A regulatory subunit B [K04354]
- MAPK1 (128816202): mitogen-activated protein kinase 1/3 [K04371; EC 2.7.11.24]
- ATF4 (128807827): cyclic AMP-dependent transcription factor ATF-4 [K04374]
- PPP2CB (128806240): serine/threonine-protein phosphatase 2A catalytic subunit [K04382; EC 3.1.3.16]
- PPP2CA (128814776): serine/threonine-protein phosphatase 2A catalytic subunit [K04382; EC 3.1.3.16]
- MAPK12 (128807097): p38 MAP kinase [K04441; EC 2.7.11.24]
- MAPK11 (128807098): p38 MAP kinase [K04441; EC 2.7.11.24]
- MAPK14 (128818712): p38 MAP kinase [K04441; EC 2.7.11.24]
- MAPK13 (128818763): p38 MAP kinase [K04441; EC 2.7.11.24]
- AKT3 (128804634): RAC serine/threonine-protein kinase [K04456; EC 2.7.11.1]
- AKT1 (128808871): RAC serine/threonine-protein kinase [K04456; EC 2.7.11.1]
- CAMK2D (128805997): calcium/calmodulin-dependent protein kinase (CaM kinase) II [K04515; EC 2.7.11.17]
- CAMK2G (128810524): calcium/calmodulin-dependent protein kinase (CaM kinase) II [K04515; EC 2.7.11.17]
- CAMK2A (128814735): calcium/calmodulin-dependent protein kinase (CaM kinase) II [K04515; EC 2.7.11.17]
- CAMK2B (128820037): calcium/calmodulin-dependent protein kinase (CaM kinase) II [K04515; EC 2.7.11.17]
- GNAI1 (128807395): guanine nucleotide-binding protein G(i) subunit alpha [K04630]
- GNAI2 (128813922): guanine nucleotide-binding protein G(i) subunit alpha [K04630]
- GNAI3 (128818824): guanine nucleotide-binding protein G(i) subunit alpha [K04630]
- GNAS (128815701): guanine nucleotide-binding protein G(s) subunit alpha [K04632]
- 128821385: guanine nucleotide-binding protein G(q) subunit alpha isoform X1 [K04634]
- 128805975: voltage-gated sodium channel type V alpha [K04838]
- SCN4B (128818113): voltage-gated sodium channel type IV beta [K04848]
- CACNA1C (128807771): voltage-dependent calcium channel L type alpha-1C [K04850]
- CACNA1D (128813825): voltage-dependent calcium channel L type alpha-1D [K04851]
- CACNA1S (128818703): voltage-dependent calcium channel L type alpha-1S [K04857]
- CACNA2D1 (128807507): voltage-dependent calcium channel alpha-2/delta-1 [K04858]
- CACNA2D3 (128814145): voltage-dependent calcium channel alpha-2/delta-3 [K04860]
- CACNG1 (128816839): voltage-dependent calcium channel gamma-1 [K04866]
- CACNG3 (128815620): voltage-dependent calcium channel gamma-3 [K04868]
- CACNG5 (128816802): voltage-dependent calcium channel gamma-5 [K04870]
- KCNK2 (128805442): potassium channel subfamily K member 2 [K04913]
- 128807944: potassium voltage-gated channel KQT-like subfamily member 1 [K04926]
- KCNQ1 (128809282): potassium voltage-gated channel KQT-like subfamily member 1 [K04926]
- RYR2 (128805452): ryanodine receptor 2 [K04962]
- SLC9A1 (128819040): solute carrier family 9 (sodium/hydrogen exchanger), member 1 [K05742]
- SLC8A2 (128802975): solute carrier family 8 (sodium/calcium exchanger) [K05849]
- SLC8A1 (128804554): solute carrier family 8 (sodium/calcium exchanger) [K05849]
- SLC8A3 (128808977): solute carrier family 8 (sodium/calcium exchanger) [K05849]
- ATP2B1 (128807404): P-type Ca2+ transporter type 2B [K05850; EC 7.2.2.10]
- ATP2B2 (128814188): P-type Ca2+ transporter type 2B [K05850; EC 7.2.2.10]
- 128818627: P-type Ca2+ transporter type 2B [K05850; EC 7.2.2.10]
- ATP2B4 (128818629): P-type Ca2+ transporter type 2B [K05850; EC 7.2.2.10]
- PLN (128805243): phospholamban [K05852]
- ATP2A1 (128802951): P-type Ca2+ transporter type 2A [K05853; EC 7.2.2.10]
- ATP2A2 (128816112): P-type Ca2+ transporter type 2A [K05853; EC 7.2.2.10]
- ATP2A3 (128817176): P-type Ca2+ transporter type 2A [K05853; EC 7.2.2.10]
- PLCB1 (128804471): phosphatidylinositol phospholipase C, beta [K05858; EC 3.1.4.11]
- PLCB4 (128804472): phosphatidylinositol phospholipase C, beta [K05858; EC 3.1.4.11]
- PLCB2 (128808622): phosphatidylinositol phospholipase C, beta [K05858; EC 3.1.4.11]
- CREB1 (128809839): cyclic AMP-responsive element-binding protein 1 [K05870]
- PPP1CB (128804767): serine/threonine-protein phosphatase PP1 catalytic subunit [K06269; EC 3.1.3.16]
- PPP1CA (128809276): serine/threonine-protein phosphatase PP1 catalytic subunit [K06269; EC 3.1.3.16]
- PPP1CC (128816470): serine/threonine-protein phosphatase PP1 catalytic subunit [K06269; EC 3.1.3.16]
- RAPGEF3 (128821297): Rap guanine nucleotide exchange factor 3 [K08014]
- ADCY1 (128805454): adenylate cyclase 1 [K08041; EC 4.6.1.1]
- ADCY2 (128804015): adenylate cyclase 2 [K08042; EC 4.6.1.1]
- ADCY3 (128802827): adenylate cyclase 3 [K08043; EC 4.6.1.1]
- ADCY5 (128810133): adenylate cyclase 5 [K08045; EC 4.6.1.1]
- ADCY6 (128822814): adenylate cyclase 6 [K08046; EC 4.6.1.1]
- ADCY7 (128812804): adenylate cyclase 7 [K08047; EC 4.6.1.1]
- ADCY8 (128815719): adenylate cyclase 8 [K08048; EC 4.6.1.1]
- ADCY9 (128815288): adenylate cyclase 9 [K08049; EC 4.6.1.1]
- CREB5 (128814009): cyclic AMP-responsive element-binding protein 5 [K09047]
- CREB3L2 (128808190): cyclic AMP-responsive element-binding protein 3 [K09048]
- CREB3L1 (128808827): cyclic AMP-responsive element-binding protein 3 [K09048]
- CREB3L3 (128819331): cyclic AMP-responsive element-binding protein 3 [K09048]
- CREB3L4 (128820473): cyclic AMP-responsive element-binding protein 3 [K09048]
- CREB3 (128822693): cyclic AMP-responsive element-binding protein 3 [K09048]
- 128820413: tropomyosin 3 [K09290]
- MYL2 (128816358): myosin regulatory light chain 2 [K10351]
- TPM4 (128819491): tropomyosin 4 [K10375]
- PPP2R3B (128803342): serine/threonine-protein phosphatase 2A regulatory subunit B'' [K11583]
- PPP2R3C (128809574): serine/threonine-protein phosphatase 2A regulatory subunit B'' [K11583]
- PPP2R3A (128812058): serine/threonine-protein phosphatase 2A regulatory subunit B'' [K11583]
- PPP2R5D (128804851): serine/threonine-protein phosphatase 2A regulatory subunit B' [K11584]
- PPP2R5A (128805835): serine/threonine-protein phosphatase 2A regulatory subunit B' [K11584]
- PPP2R5C (128808549): serine/threonine-protein phosphatase 2A regulatory subunit B' [K11584]
- PPP2R5E (128808555): serine/threonine-protein phosphatase 2A regulatory subunit B' [K11584]
- TNNT2 (128818493): troponin T, cardiac muscle [K12045]
- ACTC1 (128808855): actin, alpha cardiac muscle [K12314]
- MYL3 (128817401): myosin light chain 3 [K12749]
- 128819760: myosin light chain 4 [K12750]
- PIK3CG (128807483): phosphatidylinositol-4,5-bisphosphate 3-kinase catalytic subunit gamma [K21289; EC 2.7.1.153]
- PIK3R6 (128816869): phosphoinositide-3-kinase regulatory subunit 5/6 [K21290]
- PIK3R5 (128816983): phosphoinositide-3-kinase regulatory subunit 5/6 [K21290]
- POPDC2 (128803513): popeye domain-containing protein 2 [K26206]
- POPDC3 (128805500): popeye domain-containing protein 3 [K26207]
